XMP biosynthesis via de novo pathway in Phocaeicola coprocola

Class: Purine metabolism. Proteins placed by automatic annotation (unreviewed entries).

Sub-pathway: XMP from IMP
Step 1 of 1: IMP dehydrogenase (EC 1.1.1.205). Genes: guaB (DWY20_08310, A0A412GLZ1)
  IMP + NAD(+) + H2O = XMP + NADH + H(+) [RHEA:11708]
